# Benzoate degradation - Beutenbergia cavernae
KEGG pathway bcv00362
Organism: Beutenbergia cavernae (Prokaryotes > Bacteria > Actinomycetota > Beutenbergia)
The steps and any description are KEGG's general ones. This genome's genes are matched to them by orthology.
Class: Metabolism > Xenobiotics biodegradation and metabolism

[Reactions]
Cyclohexane-1-carboxylate => trans-4-Hydroxycyclohexanecarboxylate. Cyclohexane-1-carboxylate + 2 Reduced ferredoxin + Oxygen + 2 H+ <=> trans-4-Hydroxycyclohexanecarboxylate + 2 Oxidized ferredoxin + H2O (R13327, EC 1.14.15.40). Catalysed by 3-phenylpropionate/trans-cinnamate dioxygenase ferredoxin reductase component: Bcav_3010, Bcav_2649.
Catechol => 2-Hydroxymuconate semialdehyde. Catechol + Oxygen <=> 2-Hydroxymuconate semialdehyde (R00816, EC 1.13.11.2). Catalysed by catechol 2,3-dioxygenase: Bcav_0474.
3-Oxoadipyl-CoA => Succinyl-CoA + Acetyl-CoA. Succinyl-CoA + Acetyl-CoA <=> CoA + 3-Oxoadipyl-CoA (R00829, EC 2.3.1.16). Catalysed by acetyl-CoA acyltransferase: Bcav_1961.
2-Carboxy-2,5-dihydro-5-oxofuran-2-acetate <=> 2-Oxo-2,3-dihydrofuran-5-acetate. 2-Carboxy-2,5-dihydro-5-oxofuran-2-acetate <=> 2-Oxo-2,3-dihydrofuran-5-acetate + CO2 (R03470, EC 4.1.1.44). Catalysed by 4-carboxymuconolactone decarboxylase: Bcav_4122, Bcav_4132.
3-Oxopimeloyl-CoA => Glutaryl-CoA. 3-Oxopimeloyl-CoA + CoA <=> Glutaryl-CoA + Acetyl-CoA (R05586, EC 2.3.1.16). Catalysed by acetyl-CoA acyltransferase: Bcav_1961.
(S)-3-Hydroxybutanoyl-CoA => Acetoacetyl-CoA. (S)-3-Hydroxybutanoyl-CoA + NADP+ <=> Acetoacetyl-CoA + NADPH + H+ (R01976, EC 1.1.1.157). Catalysed by 3-hydroxybutyryl-CoA dehydrogenase: Bcav_1545.
Acetoacetyl-CoA => Acetyl-CoA. 2 Acetyl-CoA <=> CoA + Acetoacetyl-CoA (R00238, EC 2.3.1.16, 2.3.1.9). Catalysed by acetyl-CoA C-acetyltransferase: Bcav_3845, Bcav_3585; acetyl-CoA acyltransferase: Bcav_1961.
3-Sulfocatechol => 2-Hydroxymuconate. 3-Sulfocatechol + Oxygen + H2O <=> 2-Hydroxymuconate + Sulfite (R07795, EC 1.13.11.2). Catalysed by catechol 2,3-dioxygenase: Bcav_0474.

[Compounds on the reference map, across all species]
Pyruvate; Acetyl-CoA; Oxaloacetate; Acetaldehyde; Catechol; Succinyl-CoA; Phenol; 4-Hydroxybenzoate; Benzoate; 2,3-Dihydroxybenzoate; 3,4-Dihydroxybenzoate; Acetoacetyl-CoA; Benzoyl-CoA; Glutaryl-CoA; Hydroquinone; 3-Hydroxybenzoate; 2-Hydroxy-2,4-pentadienoate; 2,5-Dihydroxybenzoate; 2-Hydroxymuconate semialdehyde; 3-Oxoadipate; Crotonoyl-CoA; Pimeloyl-CoA; (S)-3-Hydroxybutanoyl-CoA; 3-Carboxy-cis,cis-muconate; 2-Carboxy-2,5-dihydro-5-oxofuran-2-acetate; Benzene; Resorcinol; 2-Maleylacetate; 3-Oxoadipyl-CoA; Glutaconyl-1-CoA; cis,cis-Muconate; 2-Hydroxymuconate; 4-Methoxybenzoate; Benzene-1,2,4-triol; 4-Hydroxybenzoyl-CoA; gamma-Oxalocrotonate; 2-Oxo-2,3-dihydrofuran-5-acetate; 4-Hydroxy-2-oxopentanoate; 2-Pyrone-4,6-dicarboxylate; 3-Hydroxy-cis,cis-muconate; 4-Oxocyclohexanecarboxylate; cis-1,2-Dihydrobenzene-1,2-diol; 4-Carboxy-4-hydroxy-2-oxoadipate; (1E,3E)-4-Hydroxybuta-1,3-diene-1,2,4-tricarboxylate; trans-4-Hydroxycyclohexanecarboxylate; (1E)-4-Oxobut-1-ene-1,2,4-tricarboxylate; 3-Carboxy-2-hydroxymuconate semialdehyde; 4-Carboxy-2-hydroxymuconate semialdehyde; 3-Carboxy-2,5-dihydro-5-oxofuran-2-acetate; 2-Hydroxy-2-hydropyrone-4,6-dicarboxylate; Parapyruvate; 4-Methylene-2-oxoglutarate; (1R,6S)-1,6-Dihydroxycyclohexa-2,4-diene-1-carboxylate; Cyclohexa-1,5-diene-1-carbonyl-CoA; 2-Aminobenzenesulfonate; 3-Sulfocatechol; 3-Hydroxypimeloyl-CoA; 3-Oxopimeloyl-CoA; 6-Carboxyhex-2-enoyl-CoA; 6-Hydroxycyclohex-1-ene-1-carbonyl-CoA; Cyclohexa-2,5-diene-1-carbonyl-CoA; Cyclohexa-1,4-diene-1-carbonyl-CoA; Cyclohex-1-ene-1-carbonyl-CoA; 2-Hydroxycyclohexane-1-carbonyl-CoA; 2-Oxocyclohexane-1-carbonyl-CoA; 6-Oxocyclohex-1-ene-1-carbonyl-CoA; Cyclohexane-1-carboxylate; Cyclohexane-1-carbonyl-CoA; 5-Carboxy-2-pentenoyl-CoA; (S)-5-Oxo-2,5-dihydrofuran-2-acetate; 3,4-Didehydroadipyl-CoA; 3,4-Didehydroadipyl-CoA semialdehyde; 2,3-Epoxy-2,3-dihydrobenzoyl-CoA; 2,6-Dihydroxybenzoate; cis-4-Hydroxycyclohexane-1-carboxylate; 4-Oxocyclohex-2-ene-1-carboxylate; 4-Oxocyclohex-2,5-dienecarboxylate

[Related pathways]
Glycolysis / Gluconeogenesis; Citrate cycle (TCA cycle); Tyrosine metabolism; Phenylalanine metabolism; Chlorocyclohexane and chlorobenzene degradation; Aminobenzoate degradation; Folate biosynthesis
